Beta-alanine biosynthesis in Oryza sativa Japonica Group

Class: Amino-acid biosynthesis. Proteins placed by automatic annotation (unreviewed entries).

Other members. Genes: Q6Z744, Os02g0736400 (A0A0P0VP83)
